CoA synthesis in Lachnospiraceae nov ERR1022431
Subsystem of AGORA2 Lachnospiraceae nov ERR1022431, a genome-scale metabolic model of Lachnospiraceae nov ERR1022431, version 2.01. It holds 8 reactions and 7 genes.
Reactions are grouped by the subsystem they have in other AGORA2 strains.

reaction | equation | compartment | EC | gene rule | PMID
ACPS1: acyl-carrier protein synthase | apoprotein + CoA -> acyl carrier protein + H+ + adenosine 3,5-bismonophosphate(4-) | cytoplasm | 2.7.8.7 | - | -
DPRr: 2 dehydropantoate 2 reductase | 2-Dehydropantoate + H+ + NADPH <-> NADP+ + (R)-Pantoate | cytoplasm | 1.1.1.169 | ERR1022431.contigs.RAST.CDS.454 or ERR1022431.contigs.RAST.CDS.3242 or ERR1022431.contigs.RAST.CDS.1218 | -
PNTK: Pantothenate Kinase | ATP + (R)-Pantothenate -> D-4-Phosphopantothenate + ADP + H+ | cytoplasm | 2.7.1.33 | ERR1022431.contigs.RAST.CDS.1938 | -
PPNCL3: Phosphopantothenate-Cysteine Ligase | D-4-Phosphopantothenate + ATP + L-cysteine -> N-((R)-4-Phosphopantothenoyl)-L-cysteine + AMP + H+ + Diphosphate | cytoplasm | 6.3.2.-, 6.3.2.5 | ERR1022431.contigs.RAST.CDS.1937 | -
PPCDC: Phosphopantothenoylcysteine Decarboxylase | N-((R)-4-Phosphopantothenoyl)-L-cysteine + H+ -> CO2 + Pantetheine 4-phosphate | cytoplasm | 4.1.1.36 | ERR1022431.contigs.RAST.CDS.1937 and ERR1022431.contigs.RAST.CDS.1937 | -
PTPAT: Phosphopantetheine Adenylyltransferase (Ec 2.7.7.3) | ATP + H+ + Pantetheine 4-phosphate -> Dephospho-CoA + Diphosphate | cytoplasm | - | ERR1022431.contigs.RAST.CDS.2103 | -
DPCOAK: Dephospho Coenzyme A Kinase | ATP + Dephospho-CoA -> ADP + CoA + H+ | cytoplasm | 2.7.1.24 | ERR1022431.contigs.RAST.CDS.2362 | -
r0671: (R)-4-Phosphopantothenate:L-Cysteine Ligase Ec:6.3.2.5 | D-4-Phosphopantothenate + CTP + L-cysteine -> N-((R)-4-Phosphopantothenoyl)-L-cysteine + CMP + H+ + Diphosphate | cytoplasm | 6.3.2.5 | ERR1022431.contigs.RAST.CDS.1937 | -

Genes: ERR1022431.contigs.RAST.CDS.2362, ERR1022431.contigs.RAST.CDS.454, ERR1022431.contigs.RAST.CDS.3242, ERR1022431.contigs.RAST.CDS.1218, ERR1022431.contigs.RAST.CDS.1938, ERR1022431.contigs.RAST.CDS.1937, ERR1022431.contigs.RAST.CDS.2103